Organism: Malus domestica
Source: MapMan bin assignment (PLAZA 5.0)

Rieske iron-sulfur component PetC (3):
MD09G1098300, MD10G1189200, MD17G1086300

Component PetM/VII (2):
MD05G1072400, MD10G1086700

Assembly (22):
MD02G1158600, MD02G1297000, MD03G1219200, MD04G1090800, MD05G1072000, MD06G1228200, MD07G1027000, MD09G1002500, MD09G1073800, MD10G1082600, MD11G1237300, MD12G1162900, MD13G1007500, MD13G1084200, MD13G1243600, MD14G1237400, MD15G1273400, MD16G1000600, MD16G1250200, MD17G1006700, MD17G1065300, MD17G1248400

MapMan bin: Photosynthesis > photophosphorylation > cytochrome b6/f complex
Identifier: 1.1.2
Parent bin: Photosynthesis > photophosphorylation
Child terms with annotated genes: Photosynthesis > photophosphorylation > cytochrome b6/f complex > Rieske iron-sulfur component PetC (3); Photosynthesis > photophosphorylation > cytochrome b6/f complex > component PetM/VII (2); Photosynthesis > photophosphorylation > cytochrome b6/f complex > assembly (22)
